MapMan bin: External stimuli response > pathogen > pattern-triggered immunity (PTI) network > nematode elicitor response
Species: Triticum aestivum
Database: MapMan bin assignment (PLAZA 5.0)
Identifier: 26.9.1.3
Parent bin: External stimuli response > pathogen > pattern-triggered immunity (PTI) network
Child terms with annotated genes: External stimuli response > pathogen > pattern-triggered immunity (PTI) network > nematode elicitor response > receptor protein kinase (NILR) (5)

External stimuli response > pathogen > pattern-triggered immunity (PTI) network > nematode elicitor response > receptor protein kinase (NILR) (5):
LOC123044336, LOC123188063, TraesCS2D03G0101100, LOC123168011, LOC123052200
